AGORA2 uncultured Clostridium sp ERR1022467: CoA synthesis
Organism: uncultured Clostridium sp ERR1022467
9 reactions and 13 genes.

1. acyl-carrier protein synthase, EC 2.7.8.7
   apoprotein + Coenzyme A => acyl carrier protein + proton + adenosine 3,5-bismonophosphate(4-)  (cytosol)
   Genes: uncultured_Clostridium_sp_ERR1022467.RAST.CDS.7210

2. 2 dehydropantoate 2 reductase, EC 1.1.1.169
   2-Dehydropantoate + proton + Nicotinamide adenine dinucleotide phosphate - reduced <=> Nicotinamide adenine dinucleotide phosphate + (R)-Pantoate  (cytosol)
   Genes: uncultured_Clostridium_sp_ERR1022467.RAST.CDS.1554 or uncultured_Clostridium_sp_ERR1022467.RAST.CDS.1045 or uncultured_Clostridium_sp_ERR1022467.RAST.CDS.3037 or uncultured_Clostridium_sp_ERR1022467.RAST.CDS.1555

3. Pantothenate Kinase, EC 2.7.1.33
   ATP + (R)-Pantothenate => D-4-Phosphopantothenate + ADP + proton  (cytosol)
   Genes: uncultured_Clostridium_sp_ERR1022467.RAST.CDS.3219 or uncultured_Clostridium_sp_ERR1022467.RAST.CDS.3906

4. Phosphopantothenate-Cysteine Ligase, EC 6.3.2.-, 6.3.2.5
   D-4-Phosphopantothenate + ATP + L-cysteine => N-((R)-4-Phosphopantothenoyl)-L-cysteine + AMP + proton + Diphosphate  (cytosol)
   Genes: uncultured_Clostridium_sp_ERR1022467.RAST.CDS.3908 or uncultured_Clostridium_sp_ERR1022467.RAST.CDS.7917

5. Phosphopantothenoylcysteine Decarboxylase, EC 4.1.1.36
   N-((R)-4-Phosphopantothenoyl)-L-cysteine + proton => Carbon dioxide + Pantetheine 4-phosphate  (cytosol)
   Genes: uncultured_Clostridium_sp_ERR1022467.RAST.CDS.3908 or uncultured_Clostridium_sp_ERR1022467.RAST.CDS.7917

6. Phosphopantetheine Adenylyltransferase (Ec 2.7.7.3)
   ATP + proton + Pantetheine 4-phosphate => Dephospho-CoA + Diphosphate  (cytosol)
   Genes: uncultured_Clostridium_sp_ERR1022467.RAST.CDS.236 or uncultured_Clostridium_sp_ERR1022467.RAST.CDS.7934

7. Dephospho Coenzyme A Kinase, EC 2.7.1.24
   ATP + Dephospho-CoA => ADP + Coenzyme A + proton  (cytosol)
   Genes: uncultured_Clostridium_sp_ERR1022467.RAST.CDS.1695 or uncultured_Clostridium_sp_ERR1022467.RAST.CDS.5874

8. ATP:Pantothenate 4-Phosphotransferase, EC 2.7.1.33
   ATP + pantetheine <=> ADP + proton + Pantetheine 4-phosphate  (cytosol)
   Genes: uncultured_Clostridium_sp_ERR1022467.RAST.CDS.3906 or uncultured_Clostridium_sp_ERR1022467.RAST.CDS.3219

9. (R)-4-Phosphopantothenate:L-Cysteine Ligase Ec:6.3.2.5
   D-4-Phosphopantothenate + CTP + L-cysteine => N-((R)-4-Phosphopantothenoyl)-L-cysteine + CMP + proton + Diphosphate  (cytosol)
   Genes: uncultured_Clostridium_sp_ERR1022467.RAST.CDS.7917 or uncultured_Clostridium_sp_ERR1022467.RAST.CDS.3908

Genes: uncultured_Clostridium_sp_ERR1022467.RAST.CDS.7210, uncultured_Clostridium_sp_ERR1022467.RAST.CDS.1695, uncultured_Clostridium_sp_ERR1022467.RAST.CDS.5874, uncultured_Clostridium_sp_ERR1022467.RAST.CDS.1554, uncultured_Clostridium_sp_ERR1022467.RAST.CDS.1045, uncultured_Clostridium_sp_ERR1022467.RAST.CDS.3037, uncultured_Clostridium_sp_ERR1022467.RAST.CDS.1555, uncultured_Clostridium_sp_ERR1022467.RAST.CDS.3219, uncultured_Clostridium_sp_ERR1022467.RAST.CDS.3906, uncultured_Clostridium_sp_ERR1022467.RAST.CDS.3908, uncultured_Clostridium_sp_ERR1022467.RAST.CDS.7917, uncultured_Clostridium_sp_ERR1022467.RAST.CDS.236, uncultured_Clostridium_sp_ERR1022467.RAST.CDS.7934